Organism: Macaca nemestrina. Proteins placed by automatic annotation (unreviewed entries).

Sub-pathway: S-methyl-5-thio-alpha-D-ribose 1-phosphate from S-methyl-5'-thioadenosine (phosphorylase route)
Step 1 of 1: S-methyl-5'-thioadenosine phosphorylase (EC 2.4.2.28). Genes: MTAP (A0A2K6DWL7)
  S-methyl-5'-thioadenosine + phosphate = 5-(methylsulfanyl)-alpha-D-ribose 1-phosphate + adenine [RHEA:11852]

Sub-pathway: L-methionine from S-methyl-5-thio-alpha-D-ribose 1-phosphate
Step 1 of 6: S-methyl-5-thioribose-1-phosphate isomerase (EC 5.3.1.23). Genes: MRI1 (A0A2K6AN18)
  5-(methylsulfanyl)-alpha-D-ribose 1-phosphate = 5-(methylsulfanyl)-D-ribulose 1-phosphate [RHEA:19989]
Step 2 of 6: methylthioribulose 1-phosphate dehydratase (EC 4.2.1.109). Genes: APIP (A0A2K6CXB2)
  5-(methylsulfanyl)-D-ribulose 1-phosphate = 5-methylsulfanyl-2,3-dioxopentyl phosphate + H2O [RHEA:15549]
Step 3 of 6: acireductone synthase (EC 3.1.3.77). Genes: ENOPH1 (A0A2K6D6B3)
  5-methylsulfanyl-2,3-dioxopentyl phosphate + H2O = 1,2-dihydroxy-5-(methylsulfanyl)pent-1-en-3-one + phosphate [RHEA:21700]
Step 5 of 6: acireductone dioxygenase (Ni(2+)-requiring) (EC 1.13.11.53); acireductone dioxygenase (Fe(2+)-requiring) (EC 1.13.11.54). Genes: ADI1 (A0A2K6DSM7)
  1,2-dihydroxy-5-(methylsulfanyl)pent-1-en-3-one + O2 = 3-(methylsulfanyl)propanoate + CO + formate + 2 H(+) [RHEA:14161]
  1,2-dihydroxy-5-(methylsulfanyl)pent-1-en-3-one + O2 = 4-methylsulfanyl-2-oxobutanoate + formate + 2 H(+) [RHEA:24504]
Step 5 of 6: acireductone dioxygenase (Fe(2+)-requiring) (EC 1.13.11.54); acireductone dioxygenase (Ni(2+)-requiring) (EC 1.13.11.53). Genes: ADI1 (A0A2K6DSJ6)
  1,2-dihydroxy-5-(methylsulfanyl)pent-1-en-3-one + O2 = 4-methylsulfanyl-2-oxobutanoate + formate + 2 H(+) [RHEA:24504]
  1,2-dihydroxy-5-(methylsulfanyl)pent-1-en-3-one + O2 = 3-(methylsulfanyl)propanoate + CO + formate + 2 H(+) [RHEA:14161]

Pathway: L-methionine biosynthesis via salvage pathway (amino-acid biosynthesis) in Macaca nemestrina.
